One subsystem of EMBL GEMs Muribacter muris Ackerman80 443D, a genome-scale metabolic model of Muribacter muris Ackerman80 443D: 3 reactions and 3 genes.
The model file names no subsystems; reactions are grouped by the subsystem or pathway that their identifiers have in BiGG, VMH, KEGG or MetaCyc, so a group may be only a fragment of its pathway.

- Dihydroxyacetone phosphate -> Methylglyoxal + Phosphate in the cytosol. Methylglyoxal synthase (EC 4.2.3.3), spontaneous (no gene).
- Reduced glutathione + Methylglyoxal -> (R)-S-Lactoylglutathione in the cytosol. Lactoylglutathione lyase (EC 4.4.1.5), encoded by WP_047975894.1.
- H2O + (R)-S-Lactoylglutathione -> Reduced glutathione + H+ + D-Lactate in the cytosol. Hydroxyacylglutathione hydrolase (EC 3.1.2.6), encoded by WP_047975940.1 or WP_047977014.1.

Subsystem: Methylglyoxal Metabolism